L-tryptophan degradation via kynurenine pathway in Streptomyces phyllanthi

Class: Amino-acid degradation. Proteins placed by automatic annotation (unreviewed entries).

Sub-pathway: L-kynurenine from L-tryptophan
Step 1 of 2: tryptophan 2,3-dioxygenase (EC 1.13.11.11). Genes: kynA (FNH04_45525, A0A5N8WHF0)
  L-tryptophan + O2 = N-formyl-L-kynurenine [RHEA:24536]
